A KEGG organism pathway
Organism: Jeotgalibaca porci (Prokaryotes > Bacteria > Bacilli > Jeotgalibaca)
The steps and any description are KEGG's general ones. This genome's genes are matched to them by orthology.

Reactions
  L-Asparagine => L-Aspartate. L-Asparagine + H2O <=> L-Aspartate + Ammonia (R00485, EC 3.5.1.1). Catalysed by L-asparaginase: G7058_01435.
  Dhurrin => (S)-4-Hydroxymandelonitrile. Dhurrin + H2O <=> (S)-4-Hydroxymandelonitrile + beta-D-Glucose (R10035, EC 3.2.1.21). Catalysed by beta-glucosidase: bglX (G7058_03775), G7058_07990.
  Glycine <=> L-Serine. 5,10-Methylenetetrahydrofolate + Glycine + H2O <=> Tetrahydrofolate + L-Serine (R00945, EC 2.1.2.1). Catalysed by glycine hydroxymethyltransferase: G7058_01915.
  Prunasin => Mandelonitrile. Prunasin + H2O <=> Mandelonitrile + D-Glucose (R02558, EC 3.2.1.21). Catalysed by beta-glucosidase: bglX, G7058_07990.
  Amygdalin => Prunasin. Prunasin + D-Glucose <=> Amygdalin + H2O (R02985, EC 3.2.1.21). Catalysed by beta-glucosidase: bglX, G7058_07990.
  Lotaustralin => (2R)-2-Hydroxy-2-methylbutanenitrile. Lotaustralin + H2O <=> (2R)-2-Hydroxy-2-methylbutanenitrile + beta-D-Glucose (R10039, EC 3.2.1.21). Catalysed by beta-glucosidase: bglX, G7058_07990.
  Linamarin => Acetone cyanohydrin. Linamarin + H2O <=> Acetone cyanohydrin + beta-D-Glucose (R10040, EC 3.2.1.21). Catalysed by beta-glucosidase: bglX, G7058_07990.

Name of this pathway: Cyanoamino acid metabolism - Jeotgalibaca porci
KEGG pathway jpo00460
Class: Metabolism > Metabolism of other amino acids
